One subsystem of AGORA2 Methylobacterium radiotolerans JCM 2831, a genome-scale metabolic model of Methylobacterium radiotolerans JCM 2831, version 2.01: 19 reactions and 35 genes.
Reactions are grouped by the subsystem they have in other AGORA2 strains.

1. (R)-3-Hydroxybutanoyl-CoA:NADP+ oxidoreductase
   (R)-3-hydroxybutanoyl-CoA(4-) + Nicotinamide adenine dinucleotide phosphate <=> Acetoacetyl-CoA + proton + Nicotinamide adenine dinucleotide phosphate - reduced  (cytoplasm)
   Genes: g.1428.peg.4601 or g.1428.peg.4601

2. Formate Dehydrogenase, EC 1.2.1.2
   Formate + Nicotinamide adenine dinucleotide => Carbon dioxide + Nicotinamide adenine dinucleotide - reduced  (cytoplasm)
   Genes: g.1428.peg.3761 or g.1428.peg.5927 or g.1428.peg.4905 or g.1428.peg.639 or g.1428.peg.240 or g.1428.peg.22 or g.1428.peg.3469 or g.1428.peg.6331 or g.1428.peg.1210 or g.1428.peg.2145 or g.1428.peg.5848

3. Glycoaldehyde:CO2 ligase, EC 4.1.1.40
   Carbon dioxide + glycolaldehyde => proton + 3-hydroxypyruvate  (cytoplasm)
   Genes: g.1428.peg.2288

4. hydroxypyruvate isomerase, EC 5.3.1.22
   3-hydroxypyruvate <=> 2-Hydroxy-3-oxopropanoate  (cytoplasm)
   Genes: g.1428.peg.300 or g.1428.peg.2013

5. tartronate semialdehyde reductase irreversible
   2-Hydroxy-3-oxopropanoate + proton + Nicotinamide adenine dinucleotide - reduced => D-glycerate + Nicotinamide adenine dinucleotide  (cytoplasm)
   Genes: g.1428.peg.4777 or g.1428.peg.733 or g.1428.peg.1351 or g.1428.peg.733 or g.1428.peg.1351 or g.1428.peg.4777

6. Glycerate Kinase, EC 2.7.1.165, 2.7.1.31
   ATP + D-glycerate => D-Glycerate 2-phosphate + ADP + proton  (cytoplasm)
   Genes: g.1428.peg.420

7. tartronate semialdehyde reductase, NADP, EC 1.1.1.60
   2-Hydroxy-3-oxopropanoate + proton + Nicotinamide adenine dinucleotide phosphate - reduced <=> D-glycerate + Nicotinamide adenine dinucleotide phosphate  (cytoplasm)
   Genes: g.1428.peg.4777 or g.1428.peg.1351 or g.1428.peg.733 or g.1428.peg.4777 or g.1428.peg.733 or g.1428.peg.1351

8. Glyoxylate synthase, reversible, EC 2.3.3.9
   Coenzyme A + proton + L-malate <=> Acetyl-CoA + glyoxylate + Water  (cytoplasm)
   Genes: 426355.14.1762_45.peg

9. (3S)-3-Carboxy-3-hydroxypropanoyl-CoA glyoxylate-lyase
   Malyl-CoA (iSO783) <=> Acetyl-CoA + glyoxylate + proton  (cytoplasm)
   Genes: g.1428.peg.3367 or g.1428.peg.443 or g.1428.peg.443 or g.1428.peg.3367

10. Glyoxylate Oxidase
   glyoxylate + Water + Nicotinamide adenine dinucleotide => 2 proton + Nicotinamide adenine dinucleotide - reduced + oxalate(2-)  (cytoplasm)
   Genes: g.1428.peg.2227 or g.1428.peg.4136 or g.1428.peg.5176 or g.1428.peg.1534 or g.1428.peg.407

11. Glycolate dehydrogenase (NAD), EC 1.1.1.26
   glyoxylate + proton + Nicotinamide adenine dinucleotide - reduced => glycolate + Nicotinamide adenine dinucleotide  (cytoplasm)
   Genes: (g.1428.peg.1147 and g.1428.peg.1147) or g.1428.peg.1147 or g.1428.peg.3651

12. Glycolate oxidase, EC 1.1.3.15
   glycolate + O2 => glyoxylate + Hydrogen peroxide  (cytoplasm)
   Genes: g.1428.peg.3937 and unknown gene

13. Glycolate Dehydrogenase (NADP), EC 1.1.1.79
   glyoxylate + proton + Nicotinamide adenine dinucleotide phosphate - reduced => glycolate + Nicotinamide adenine dinucleotide phosphate  (cytoplasm)
   Genes: g.1428.peg.1147 and g.1428.peg.1147

14. Glycolate oxidase, EC 1.1.3.15
   glycolate + Ubiquinone-8 => glyoxylate + Ubiquinol-8  (cytoplasm)
   Genes: g.1428.peg.3937 and g.1428.peg.4805 and g.1428.peg.4315

15. Glycolate oxidase, EC 1.1.3.15
   glycolate + Menaquinone 8 => glyoxylate + Menaquinol 8  (cytoplasm)
   Genes: g.1428.peg.4805 and g.1428.peg.3937 and g.1428.peg.4315

16. Glycolate oxidase, EC 1.1.3.15
   2-Demethylmenaquinone 8 + glycolate => 2-Demethylmenaquinol 8 + glyoxylate  (cytoplasm)
   Genes: g.1428.peg.4805 and g.1428.peg.3937 and g.1428.peg.4315

17. lacaldehyde reductase (S-propane-1,2-diol forming), EC 1.1.1.77
   proton + (S)-lactaldehyde + Nicotinamide adenine dinucleotide - reduced <=> (S)-propane-1,2-diol + Nicotinamide adenine dinucleotide  (cytoplasm)

18. Phosphoglycolate Phosphatase, EC 3.1.3.18
   2-phosphonatoglycolate(3-) + Water => glycolate + hydrogenphosphate  (cytoplasm)
   Genes: g.1428.peg.1750 or g.1428.peg.3323

19. L(+)-tartrate dehydratase, EC 4.2.1.32
   L-tartrate => Water + Oxaloacetate  (cytoplasm)
   Genes: g.1428.peg.5825

Genes: g.1428.peg.4601, g.1428.peg.3761, g.1428.peg.5927, g.1428.peg.4905, g.1428.peg.639, g.1428.peg.240, g.1428.peg.22, g.1428.peg.3469, g.1428.peg.6331, g.1428.peg.1210, g.1428.peg.2145, g.1428.peg.5848, g.1428.peg.2288, g.1428.peg.2227, g.1428.peg.4136, g.1428.peg.5176, g.1428.peg.1534, g.1428.peg.407, 426355.14.1762_45.peg, g.1428.peg.420, g.1428.peg.1147, g.1428.peg.3651, g.1428.peg.3937, g.1428.peg.4805, g.1428.peg.4315, g.1428.peg.300, g.1428.peg.2013, g.1428.peg.3367, g.1428.peg.443, g.1428.peg.1750, g.1428.peg.3323, g.1428.peg.5825, g.1428.peg.4777, g.1428.peg.733, g.1428.peg.1351

Subsystem: Glyoxylate and dicarboxylate metabolism